One subsystem of Gut microbiome atlas model msp_1017, a genome-scale metabolic model of unclassified Agathobaculum (metagenomic species pangenome msp_1017): 12 reactions.
The model file names no subsystems; reactions are grouped by the subsystem or pathway that their identifiers have in BiGG, VMH, KEGG or MetaCyc, so a group may be only a fragment of its pathway.

reaction | equation | compartment | EC | gene rule | PMID
rxn00735 | NADH + CO2 + 2-Oxobutyrate <-> NAD + D-erythro-3-Methylmalate | cytosol | 1.1.1.85 | - | -
rxn02751 | H2O + Citraconate <-> D-erythro-3-Methylmalate | cytosol | - | - | -
3-Carboxy-3-hydroxy-4-methylpentanoate 3-methyl-2-oxobutanoate-lyase | H2O + Acetyl-CoA + 3-Methyl-2-oxobutanoate -> CoA + H+ + 2-Isopropylmalate | cytosol | 2.3.3.13, 4.1.3.12 | - | -
2-Isopropylmalate hydro-lyase | 2-Isopropylmalate <-> H2O + 2-Isopropylmaleate | cytosol | 4.2.1.33 | - | -
3-Isopropylmalate hydro-lyase | 3-Isopropylmalate <-> H2O + 2-Isopropylmaleate | cytosol | 4.2.1.33 | - | -
(R)-2-Methylmalate hydro-lyase | D-Citramalate <-> H2O + Citraconate | cytosol | 4.2.1.35 | - | -
3-Isopropylmalate:NAD+ oxidoreductase | NAD + 3-Isopropylmalate <-> NADH + H+ + 2-isopropyl-3-oxosuccinate | cytosol | 1.1.1.85 | - | -
(R)-2,3-Dihydroxy-3-methylbutanoate:NADP+ oxidoreductase | NADPH + H+ + 2-Oxo-3-hydroxyisovalerate -> NADP + 2,3-Dihydroxy-isovalerate | cytosol | 1.1.1.86 | - | -
2-aceto-2-hydroxybutanoate synthase | Pyruvate + H+ + 2-Oxobutyrate -> CO2 + 2-Aceto-2-hydroxybutanoate | cytosol | 4.1.3.18 | - | -
(S)-2-Aceto-2-hydroxybutanoate:NADP+ oxidoreductase (isomerizing) | 2-Aceto-2-hydroxybutanoate <-> (R)-3-Hydroxy-3-methyl-2-oxopentanoate | cytosol | 1.1.1.86, 5.4.99.3 | - | -
(R)-2,3-Dihydroxy-3-methylpentanoate:NADP+ oxidoreductase | NADPH + H+ + (R)-3-Hydroxy-3-methyl-2-oxopentanoate -> NADP + 2,3-Dihydroxy-3-methylvalerate | cytosol | 1.1.1.86 | - | -
(R)-2,3-Dihydroxy-3-methylpentanoate hydro-lyase | 2,3-Dihydroxy-3-methylvalerate -> H2O + 3MOP | cytosol | 4.2.1.9 | - | -

Subsystem: Valine, leucine and isoleucine biosynthesis